# DCAR_029302 targets

Organism: Daucus carota
Source: PlantRegMap
Method: promoter scan with the factor's binding motif, no further support

Genes with the motif in their promoter (1383):
DCAR_017355, DCAR_029999, DCAR_015296, DCAR_010459, DCAR_003964, DCAR_022427, DCAR_013222, DCAR_028279, DCAR_031223, DCAR_008374, DCAR_013812, DCAR_014146, DCAR_000215, DCAR_006848, DCAR_006305, DCAR_016450, DCAR_017422, DCAR_029068, DCAR_026690, DCAR_003474, DCAR_019334, DCAR_029352, DCAR_014558, DCAR_001966, DCAR_017001,
DCAR_023530, DCAR_017051, DCAR_003231, DCAR_001978, DCAR_017180, DCAR_025947, DCAR_002407, DCAR_021475, DCAR_004207, DCAR_018736, DCAR_029983, DCAR_021969, DCAR_012586, DCAR_031245, DCAR_021414, DCAR_003286, DCAR_005602, DCAR_015328, DCAR_003918, DCAR_001318, DCAR_003691, DCAR_015277, DCAR_030641, DCAR_016943, DCAR_008758,
DCAR_007375, DCAR_024924, DCAR_000734, DCAR_028316, DCAR_027158, DCAR_014814, DCAR_030203, DCAR_021773, DCAR_017306, DCAR_017697, DCAR_009025, DCAR_025034, DCAR_013500, DCAR_009784, DCAR_018045, DCAR_003123, DCAR_021949, DCAR_029798, DCAR_026834, DCAR_025466, DCAR_002103, DCAR_025064, DCAR_005246, DCAR_020451, DCAR_000877,
DCAR_009229, DCAR_001136, DCAR_024101, DCAR_025274, DCAR_032320, DCAR_022533, DCAR_030026, DCAR_013237, DCAR_010663, DCAR_031537, DCAR_022163, DCAR_026167, DCAR_006927, DCAR_029770, DCAR_011390, DCAR_011165, DCAR_013082, DCAR_020783, DCAR_022022, DCAR_019322, DCAR_017709, DCAR_003884, DCAR_031380, DCAR_031291, DCAR_001599,
DCAR_013811, DCAR_024000, DCAR_023019, DCAR_019718, DCAR_028847, DCAR_002736, DCAR_019918, DCAR_027372, DCAR_012335, DCAR_028790, DCAR_028109, DCAR_004435, DCAR_005187, DCAR_006601, DCAR_023795, DCAR_009849, DCAR_012960, DCAR_022365, DCAR_015666, DCAR_007044, DCAR_025748, DCAR_024371, DCAR_031583, DCAR_027007, DCAR_014125,
DCAR_020726, DCAR_016102, DCAR_010074, DCAR_003841, DCAR_025659, DCAR_002113, DCAR_001933, DCAR_017283, DCAR_004719, DCAR_010128, DCAR_013657, DCAR_011075, DCAR_014215, DCAR_011542, DCAR_002282, DCAR_020163, DCAR_005003, DCAR_024931, DCAR_014750, DCAR_026163, DCAR_008707, DCAR_009165, DCAR_021540, DCAR_000982, DCAR_031663,
DCAR_009756, DCAR_024497, DCAR_010454, DCAR_019609, DCAR_022184, DCAR_000823, DCAR_026046, DCAR_009313, DCAR_000879, DCAR_013870, DCAR_010302, DCAR_010628, DCAR_007025, DCAR_020949, DCAR_002594, DCAR_025581, DCAR_018830, DCAR_005464, DCAR_018032, DCAR_026001, DCAR_011252, DCAR_011563, DCAR_025319, DCAR_005315, DCAR_011528,
DCAR_024289, DCAR_005331, DCAR_032085, DCAR_019900, DCAR_000697, DCAR_005850, DCAR_023540, DCAR_006781, DCAR_026571, DCAR_012713, DCAR_013874, DCAR_026679, DCAR_023996, DCAR_002495, DCAR_028918, DCAR_003157, DCAR_016283, DCAR_018181, DCAR_027980, DCAR_012851, DCAR_010725, DCAR_018647, DCAR_029386, DCAR_018889, DCAR_022372,
DCAR_017707, DCAR_001520, DCAR_007771, DCAR_006003, DCAR_012168, DCAR_012980, DCAR_015624, DCAR_010849, DCAR_013809, DCAR_013722, DCAR_022530, DCAR_030127, DCAR_024215, DCAR_008818, DCAR_020062, DCAR_014209, DCAR_016902, DCAR_017162, DCAR_005592, DCAR_023640, DCAR_012591, DCAR_014786, DCAR_007351, DCAR_030120, DCAR_002439,
DCAR_006499, DCAR_024751, DCAR_011520, DCAR_022305, DCAR_011874, DCAR_003496, DCAR_026678, DCAR_024377, DCAR_006361, DCAR_016110, DCAR_012010, DCAR_013813, DCAR_017637, DCAR_021814, DCAR_010217, DCAR_001360, DCAR_018516, DCAR_030934, DCAR_001158, DCAR_014203, DCAR_001531, DCAR_000642, DCAR_015091, DCAR_013580, DCAR_001787,
DCAR_007061, DCAR_026497, DCAR_012673, DCAR_019654, DCAR_009287, DCAR_025814, DCAR_029870, DCAR_016576, DCAR_006617, DCAR_020863, DCAR_017095, DCAR_018478, DCAR_016779, DCAR_006873, DCAR_029146, DCAR_005907, DCAR_013913, DCAR_010917, DCAR_018539, DCAR_031519, DCAR_003849, DCAR_025120, DCAR_011803, DCAR_027450, DCAR_006358,
DCAR_010184, DCAR_007495, DCAR_023440, DCAR_025285, DCAR_032432, DCAR_022307, DCAR_015314, DCAR_026166, DCAR_013280, DCAR_029339, DCAR_011979, DCAR_001435, DCAR_020293, DCAR_014718, DCAR_012218, DCAR_018240, DCAR_011061, DCAR_002901, DCAR_031230, DCAR_011800, DCAR_014685, DCAR_029253, DCAR_001920, DCAR_019839, DCAR_001157,
DCAR_004370, DCAR_001999, DCAR_003339, DCAR_017687, DCAR_025029, DCAR_009716, DCAR_024581, DCAR_016332, DCAR_010916, DCAR_032128, DCAR_014779, DCAR_023934, DCAR_019217, DCAR_025537, DCAR_011572, DCAR_011369, DCAR_027699, DCAR_014072, DCAR_023739, DCAR_006913, DCAR_025984, DCAR_016211, DCAR_001967, DCAR_002352, DCAR_001817,
DCAR_016577, DCAR_029743, DCAR_029941, DCAR_028776, DCAR_025244, DCAR_004583, DCAR_007963, DCAR_004941, DCAR_018738, DCAR_029489, DCAR_010181, DCAR_001110, DCAR_005673, DCAR_030564, DCAR_026319, DCAR_020784, DCAR_014939, DCAR_005973, DCAR_030962, DCAR_012208, DCAR_023726, DCAR_003842, DCAR_021325, DCAR_021220, DCAR_002684,
DCAR_031782, DCAR_017508, DCAR_020400, DCAR_006365, DCAR_010115, DCAR_002074, DCAR_026505, DCAR_015171, DCAR_030853, DCAR_023223, DCAR_020499, DCAR_023995, DCAR_005908, DCAR_026636, DCAR_008790, DCAR_030665, DCAR_030849, DCAR_028621, DCAR_018176, DCAR_004634, DCAR_002654, DCAR_006471, DCAR_001666, DCAR_026718, DCAR_013850,
DCAR_005579, DCAR_010898, DCAR_025465, DCAR_017390, DCAR_001398, DCAR_013456, DCAR_005366, DCAR_014724, DCAR_013114, DCAR_027454, DCAR_018063, DCAR_006293, DCAR_005038, DCAR_023675, DCAR_003773, DCAR_018426, DCAR_019628, DCAR_006147, DCAR_003426, DCAR_025904, DCAR_003613, DCAR_027264, DCAR_028948, DCAR_011672, DCAR_020090,
DCAR_015579, DCAR_020868, DCAR_029856, DCAR_012909, DCAR_027564, DCAR_015315, DCAR_010765, DCAR_017037, DCAR_025859, DCAR_006373, DCAR_028772, DCAR_006618, DCAR_018303, DCAR_027824, DCAR_020850, DCAR_019452, DCAR_020493, DCAR_016310, DCAR_013965, DCAR_019611, DCAR_017702, DCAR_012930, DCAR_023225, DCAR_021534, DCAR_003648,
DCAR_021986, DCAR_015683, DCAR_011274, DCAR_020753, DCAR_010514, DCAR_007106, DCAR_009347, DCAR_016652, DCAR_016738, DCAR_023051, DCAR_014018, DCAR_026347, DCAR_018319, DCAR_016084, DCAR_018024, DCAR_029507, DCAR_005729, DCAR_030305, DCAR_004332, DCAR_009797, DCAR_002975, DCAR_014115, DCAR_004863, DCAR_002875, DCAR_006472,
DCAR_028855, DCAR_022825, DCAR_028097, DCAR_026900, DCAR_014979, DCAR_026147, DCAR_019478, DCAR_022264, DCAR_001336, DCAR_006945, DCAR_030520, DCAR_022797, DCAR_008810, DCAR_013772, DCAR_021808, DCAR_021807, DCAR_001481, DCAR_025873, DCAR_026620, DCAR_004932, DCAR_018713, DCAR_020348, DCAR_001702, DCAR_018531, DCAR_029172,
DCAR_030873, DCAR_001982, DCAR_013837, DCAR_031831, DCAR_007382, DCAR_002234, DCAR_030603, DCAR_003992, DCAR_010179, DCAR_026869, DCAR_002048, DCAR_007095, DCAR_020255, DCAR_016630, DCAR_008457, DCAR_026049, DCAR_009760, DCAR_029384, DCAR_022366, DCAR_004443, DCAR_024025, DCAR_029501, DCAR_019574, DCAR_014989, DCAR_020633,
DCAR_027774, DCAR_003261, DCAR_024933, DCAR_004357, DCAR_010218, DCAR_030392, DCAR_005459, DCAR_015668, DCAR_008348, DCAR_029272, DCAR_014575, DCAR_024343, DCAR_003707, DCAR_016884, DCAR_004331, DCAR_010104, DCAR_014001, DCAR_003592, DCAR_015491, DCAR_029932, DCAR_017331, DCAR_018435, DCAR_007362, DCAR_020919, DCAR_026560,
DCAR_017440, DCAR_009498, DCAR_032333, DCAR_014916, DCAR_014314, DCAR_008813, DCAR_001223, DCAR_015616, DCAR_015675, DCAR_015420, DCAR_023882, DCAR_020229, DCAR_001204, DCAR_001375, DCAR_009086, DCAR_030713, DCAR_013304, DCAR_029193, DCAR_016770, DCAR_029610, DCAR_007775, DCAR_016260, DCAR_025450, DCAR_001225, DCAR_012131,
DCAR_005994, DCAR_013883, DCAR_023776, DCAR_021568, DCAR_021413, DCAR_027310, DCAR_005447, DCAR_024906, DCAR_023766, DCAR_007319, DCAR_029305, DCAR_013194, DCAR_021571, DCAR_013542, DCAR_031377, DCAR_005698, DCAR_005777, DCAR_027873, DCAR_024908, DCAR_019768, DCAR_009892, DCAR_014561, DCAR_030737, DCAR_017544, DCAR_013983,
DCAR_024316, DCAR_030933, DCAR_025147, DCAR_014264, DCAR_019583, DCAR_014622, DCAR_032069, DCAR_007578, DCAR_023047, DCAR_006231, DCAR_006959, DCAR_014442, DCAR_021008, DCAR_030384, DCAR_025039, DCAR_008223, DCAR_016844, DCAR_025082, DCAR_006306, DCAR_006487, DCAR_026509, DCAR_011686, DCAR_009571, DCAR_013378, DCAR_011958,
DCAR_019050, DCAR_026173, DCAR_014014, DCAR_022226, DCAR_026523, DCAR_029469, DCAR_025069, DCAR_016993, DCAR_023467, DCAR_020331, DCAR_024514, DCAR_002366, DCAR_028472, DCAR_014780, DCAR_017800, DCAR_032208, DCAR_023173, DCAR_019080, DCAR_007341, DCAR_022823, DCAR_015734, DCAR_006576, DCAR_011450, DCAR_023364, DCAR_031847,
DCAR_031119, DCAR_028448, DCAR_010299, DCAR_003719, DCAR_030604, DCAR_011282, DCAR_018462, DCAR_004482, DCAR_000840, DCAR_028386, DCAR_015585, DCAR_012712, DCAR_011747, DCAR_014976, DCAR_016404, DCAR_000667, DCAR_004551, DCAR_002137, DCAR_024915, DCAR_025333, DCAR_028162, DCAR_021448, DCAR_019283, DCAR_024344, DCAR_003079,
DCAR_032363, DCAR_006817, DCAR_000804, DCAR_025255, DCAR_009261, DCAR_003653, DCAR_010082, DCAR_018723, DCAR_020397, DCAR_003514, DCAR_030531, DCAR_006381, DCAR_022516, DCAR_009710, DCAR_021643, DCAR_028500, DCAR_026323, DCAR_007184, DCAR_003544, DCAR_021972, DCAR_025882, DCAR_026234, DCAR_017854, DCAR_003063, DCAR_020833,
DCAR_031050, DCAR_016727, DCAR_027901, DCAR_023062, DCAR_016169, DCAR_030928, DCAR_028407, DCAR_010871, DCAR_023955, DCAR_017273, DCAR_013604, DCAR_015620, DCAR_013476, DCAR_014266, DCAR_018815, DCAR_000859, DCAR_002415, DCAR_010847, DCAR_015449, DCAR_014731, DCAR_023602, DCAR_025550, DCAR_006653, DCAR_028898, DCAR_019070,
DCAR_030169, DCAR_025042, DCAR_030555, DCAR_012235, DCAR_014997, DCAR_027480, DCAR_013238, DCAR_022763, DCAR_027202, DCAR_030896, DCAR_011034, DCAR_020874, DCAR_008737, DCAR_025734, DCAR_024534, DCAR_021779, DCAR_031879, DCAR_006353, DCAR_022137, DCAR_006667, DCAR_000526, DCAR_020781, DCAR_011153, DCAR_031610, DCAR_009757,
DCAR_018465, DCAR_014618, DCAR_018384, DCAR_018203, DCAR_002985, DCAR_004800, DCAR_008263, DCAR_005352, DCAR_012882, DCAR_003608, DCAR_028774, DCAR_005028, DCAR_002837, DCAR_006167, DCAR_021449, DCAR_018467, DCAR_009850, DCAR_010771, DCAR_007003, DCAR_018672, DCAR_010752, DCAR_007727, DCAR_002791, DCAR_008968, DCAR_031714,
DCAR_029867, DCAR_009891, DCAR_031190, DCAR_028391, DCAR_007213, DCAR_003059, DCAR_025347, DCAR_022504, DCAR_024413, DCAR_022985, DCAR_011170, DCAR_020320, DCAR_002940, DCAR_006536, DCAR_023394, DCAR_024637, DCAR_023460, DCAR_007799, DCAR_009655, DCAR_016801, DCAR_016220, DCAR_030307, DCAR_014886, DCAR_005351, DCAR_022855,
DCAR_014938, DCAR_024301, DCAR_005689, DCAR_023846, DCAR_007951, DCAR_018415, DCAR_013408, DCAR_016036, DCAR_006840, DCAR_022685, DCAR_013005, DCAR_016149, DCAR_012841, DCAR_008298, DCAR_027697, DCAR_024052, DCAR_029752, DCAR_001895, DCAR_017166, DCAR_015475, DCAR_028536, DCAR_006654, DCAR_030716, DCAR_007532, DCAR_001898,
DCAR_020123, DCAR_017362, DCAR_025652, DCAR_025332, DCAR_021434, DCAR_020824, DCAR_021751, DCAR_010027, DCAR_013787, DCAR_032239, DCAR_016825, DCAR_019494, DCAR_017496, DCAR_031426, DCAR_027497, DCAR_029121, DCAR_005283, DCAR_030820, DCAR_004211, DCAR_016750, DCAR_016722, DCAR_002692, DCAR_022503, DCAR_029286, DCAR_020714,
DCAR_016646, DCAR_011116, DCAR_014070, DCAR_023383, DCAR_008889, DCAR_003439, DCAR_021304, DCAR_013621, DCAR_009570, DCAR_015705, DCAR_026709, DCAR_013381, DCAR_028942, DCAR_024369, DCAR_029171, DCAR_001460, DCAR_015504, DCAR_025491, DCAR_029393, DCAR_009806, DCAR_004302, DCAR_004669, DCAR_015407, DCAR_019047, DCAR_022355,
DCAR_028025, DCAR_015181, DCAR_008097, DCAR_004755, DCAR_011584, DCAR_027366, DCAR_016839, DCAR_019442, DCAR_002895, DCAR_006359, DCAR_024964, DCAR_009351, DCAR_007415, DCAR_023791, DCAR_020167, DCAR_016921, DCAR_016819, DCAR_023761, DCAR_017288, DCAR_022909, DCAR_005993, DCAR_017271, DCAR_010012, DCAR_025435, DCAR_016323,
DCAR_022260, DCAR_023897, DCAR_023456, DCAR_011230, DCAR_021810, DCAR_019742, DCAR_003513, DCAR_023125, DCAR_002531, DCAR_020423, DCAR_006771, DCAR_002728, DCAR_017558, DCAR_009356, DCAR_005709, DCAR_018229, DCAR_020179, DCAR_019021, DCAR_028364, DCAR_014820, DCAR_028248, DCAR_017726, DCAR_022665, DCAR_001979, DCAR_008354,
DCAR_004565, DCAR_002000, DCAR_023858, DCAR_005968, DCAR_012860, DCAR_009569, DCAR_014676, DCAR_018380, DCAR_028555, DCAR_029571, DCAR_022634, DCAR_009037, DCAR_015746, DCAR_019825, DCAR_018823, DCAR_012903, DCAR_007352, DCAR_004291, DCAR_006968, DCAR_014290, DCAR_011231, DCAR_025024, DCAR_018101, DCAR_024216, DCAR_014129,
DCAR_016749, DCAR_027624, DCAR_005643, DCAR_023215, DCAR_002839, DCAR_030608, DCAR_008063, DCAR_017069, DCAR_008902, DCAR_025370, DCAR_030734, DCAR_025315, DCAR_008193, DCAR_016455, DCAR_009672, DCAR_006998, DCAR_017388, DCAR_016922, DCAR_022770, DCAR_002729, DCAR_027886, DCAR_013546, DCAR_028907, DCAR_021028, DCAR_024522,
DCAR_007728, DCAR_020511, DCAR_021785, DCAR_006859, DCAR_005943, DCAR_009529, DCAR_026038, DCAR_021770, DCAR_017452, DCAR_017532, DCAR_012468, DCAR_008020, DCAR_002902, DCAR_018458, DCAR_007257, DCAR_028896, DCAR_015208, DCAR_014674, DCAR_004193, DCAR_025139, DCAR_003129, DCAR_002800, DCAR_010292, DCAR_030314, DCAR_004162,
DCAR_020625, DCAR_002922, DCAR_017658, DCAR_003348, DCAR_000965, DCAR_023880, DCAR_006462, DCAR_007353, DCAR_006369, DCAR_021995, DCAR_013065, DCAR_029019, DCAR_021078, DCAR_000834, DCAR_001327, DCAR_002756, DCAR_017038, DCAR_030274, DCAR_000305, DCAR_010229, DCAR_030219, DCAR_029926, DCAR_010357, DCAR_005504, DCAR_013843,
DCAR_007051, DCAR_017438, DCAR_015899, DCAR_023372, DCAR_024244, DCAR_017172, DCAR_009195, DCAR_017818, DCAR_001630, DCAR_005862, DCAR_018076, DCAR_029766, DCAR_013860, DCAR_030279, DCAR_010665, DCAR_005202, DCAR_030509, DCAR_021065, DCAR_020573, DCAR_016583, DCAR_032451, DCAR_013095, DCAR_013363, DCAR_025883, DCAR_023686,
DCAR_020937, DCAR_030730, DCAR_003624, DCAR_020052, DCAR_019097, DCAR_021918, DCAR_012123, DCAR_004363, DCAR_013576, DCAR_013898, DCAR_021806, DCAR_005878, DCAR_006426, DCAR_000950, DCAR_015005, DCAR_032178, DCAR_004468, DCAR_012414, DCAR_025521, DCAR_003357, DCAR_026724, DCAR_020502, DCAR_027351, DCAR_029987, DCAR_031189,
DCAR_000836, DCAR_016333, DCAR_011821, DCAR_013223, DCAR_011723, DCAR_025856, DCAR_023010, DCAR_000927, DCAR_006697, DCAR_021239, DCAR_010182, DCAR_025864, DCAR_009301, DCAR_031875, DCAR_018482, DCAR_009106, DCAR_021971, DCAR_013069, DCAR_010895, DCAR_027528, DCAR_003880, DCAR_005664, DCAR_011258, DCAR_019986, DCAR_025532,
DCAR_007954, DCAR_028581, DCAR_027763, DCAR_017872, DCAR_005029, DCAR_028884, DCAR_003469, DCAR_020621, DCAR_008917, DCAR_013432, DCAR_019386, DCAR_026729, DCAR_028846, DCAR_013226, DCAR_009283, DCAR_023806, DCAR_026362, DCAR_001824, DCAR_016800, DCAR_005322, DCAR_013437, DCAR_011397, DCAR_008596, DCAR_027137, DCAR_024816,
DCAR_018185, DCAR_010783, DCAR_010047, DCAR_004196, DCAR_028399, DCAR_005440, DCAR_023354, DCAR_002330, DCAR_025356, DCAR_014020, DCAR_016190, DCAR_026976, DCAR_007052, DCAR_024821, DCAR_007953, DCAR_018309, DCAR_015023, DCAR_013445, DCAR_021245, DCAR_029803, DCAR_027109, DCAR_019419, DCAR_030822, DCAR_004927, DCAR_014686,
DCAR_011288, DCAR_022047, DCAR_023183, DCAR_005375, DCAR_006075, DCAR_010825, DCAR_029140, DCAR_000603, DCAR_013183, DCAR_014427, DCAR_025046, DCAR_013989, DCAR_008206, DCAR_006888, DCAR_014744, DCAR_026408, DCAR_009752, DCAR_000558, DCAR_000480, DCAR_009739, DCAR_028206, DCAR_016079, DCAR_024813, DCAR_030226, DCAR_013761,
DCAR_012611, DCAR_016609, DCAR_022046, DCAR_002924, DCAR_000639, DCAR_003156, DCAR_026437, DCAR_029572, DCAR_014727, DCAR_030570, DCAR_006348, DCAR_016710, DCAR_016157, DCAR_030824, DCAR_006228, DCAR_017243, DCAR_022143, DCAR_028394, DCAR_011368, DCAR_024968, DCAR_028985, DCAR_015229, DCAR_012164, DCAR_030957, DCAR_014646,
DCAR_031224, DCAR_021208, DCAR_019797, DCAR_020737, DCAR_016154, DCAR_000763, DCAR_016999, DCAR_027153, DCAR_020287, DCAR_026700, DCAR_025954, DCAR_022811, DCAR_003725, DCAR_030572, DCAR_008340, DCAR_025857, DCAR_025282, DCAR_024799, DCAR_030797, DCAR_015427, DCAR_031320, DCAR_031988, DCAR_004149, DCAR_006908, DCAR_010810,
DCAR_028385, DCAR_002401, DCAR_023452, DCAR_007526, DCAR_008318, DCAR_021675, DCAR_012726, DCAR_018523, DCAR_030599, DCAR_023506, DCAR_006275, DCAR_014781, DCAR_012360, DCAR_022913, DCAR_011505, DCAR_027694, DCAR_032140, DCAR_022254, DCAR_002513, DCAR_008361, DCAR_004289, DCAR_022045, DCAR_022515, DCAR_021355, DCAR_023926,
DCAR_003689, DCAR_016665, DCAR_018038, DCAR_003917, DCAR_008016, DCAR_022856, DCAR_001538, DCAR_029043, DCAR_012078, DCAR_001619, DCAR_031783, DCAR_010183, DCAR_029705, DCAR_001175, DCAR_011788, DCAR_007633, DCAR_010482, DCAR_019042, DCAR_001125, DCAR_028447, DCAR_008569, DCAR_026627, DCAR_023275, DCAR_007856, DCAR_014191,
DCAR_009412, DCAR_002386, DCAR_002956, DCAR_019207, DCAR_012273, DCAR_004483, DCAR_012479, DCAR_024739, DCAR_021233, DCAR_000474, DCAR_032322, DCAR_027047, DCAR_023881, DCAR_028951, DCAR_006089, DCAR_017883, DCAR_019157, DCAR_004315, DCAR_016671, DCAR_016094, DCAR_014740, DCAR_001559, DCAR_026847, DCAR_030284, DCAR_026172,
DCAR_022404, DCAR_028699, DCAR_021911, DCAR_017836, DCAR_008234, DCAR_011756, DCAR_023020, DCAR_004246, DCAR_001362, DCAR_014700, DCAR_030040, DCAR_024466, DCAR_008838, DCAR_017012, DCAR_025138, DCAR_022050, DCAR_006773, DCAR_014359, DCAR_028203, DCAR_016791, DCAR_028954, DCAR_007860, DCAR_023241, DCAR_024004, DCAR_030537,
DCAR_006043, DCAR_021037, DCAR_012269, DCAR_029041, DCAR_019369, DCAR_014281, DCAR_009292, DCAR_014105, DCAR_024820, DCAR_004563, DCAR_020881, DCAR_001597, DCAR_026752, DCAR_004989, DCAR_024401, DCAR_026056, DCAR_026438, DCAR_018545, DCAR_007295, DCAR_017894, DCAR_028210, DCAR_014983, DCAR_016827, DCAR_029592, DCAR_017081,
DCAR_025339, DCAR_012692, DCAR_027944, DCAR_018625, DCAR_004877, DCAR_004491, DCAR_012785, DCAR_032397, DCAR_016998, DCAR_013782, DCAR_031246, DCAR_018711, DCAR_005600, DCAR_020601, DCAR_014123, DCAR_016635, DCAR_020193, DCAR_022455, DCAR_016034, DCAR_006328, DCAR_023434, DCAR_012435, DCAR_005609, DCAR_008328, DCAR_021269,
DCAR_018666, DCAR_029467, DCAR_017085, DCAR_023777, DCAR_015036, DCAR_009479, DCAR_023248, DCAR_003170, DCAR_004105, DCAR_010112, DCAR_016924, DCAR_017906, DCAR_001344, DCAR_002121, DCAR_029866, DCAR_001641, DCAR_007242, DCAR_001019, DCAR_022235, DCAR_004255, DCAR_026926, DCAR_003295, DCAR_018118, DCAR_024306, DCAR_015388,
DCAR_024408, DCAR_011491, DCAR_028814, DCAR_028606, DCAR_016077, DCAR_027511, DCAR_013118, DCAR_029491
